MapMan bin: Protein biosynthesis > ribosome biogenesis > large ribosomal subunit (LSU) > LSU proteome > component RPL37a
Species: Miscanthus sinensis
Database: MapMan bin assignment (PLAZA 5.0)
Identifier: 17.1.2.1.40
Parent bin: Protein biosynthesis > ribosome biogenesis > large ribosomal subunit (LSU) > LSU proteome

Genes assigned to this bin (7):
- Misin06G214800
- Misin07G044000
- Misin08G048600
- Misin11G043200
- Misin12G051700
- Misin16G233200
- MisinT558400
